(R)-noradrenaline biosynthesis in Baryphthengus martii

Class: Catecholamine biosynthesis. Proteins placed by automatic annotation (unreviewed entries).

Sub-pathway: (R)-noradrenaline from dopamine
Step 1 of 1: dopamine beta-monooxygenase (EC 1.14.17.1). Genes: Dbh (BARMAR_R10424, A0A7K9E9S4)
  dopamine + 2 L-ascorbate + O2 = (R)-noradrenaline + 2 monodehydro-L-ascorbate radical + H2O [RHEA:19117]
